Pathway: Other glycan degradation - Amycolatopsis thermalba
KEGG pathway athm00511
Organism: Amycolatopsis thermalba (Prokaryotes > Bacteria > Actinomycetota > Amycolatopsis)
Genes are placed on KEGG's reference pathway by orthology. The organism may not use every step.
Only part of this genome's gene assignments is listed here.
Class: Metabolism > Glycan biosynthesis and metabolism

Genes
  L1857_33045: beta-N-acetylhexosaminidase [K12373; EC 3.2.1.52]
